One subsystem of EMBL GEMs Amycolatopsis japonica MG417 CF17, a genome-scale metabolic model of Amycolatopsis japonica MG417 CF17: 10 reactions and 13 genes.
The model file names no subsystems; reactions are grouped by the subsystem or pathway that their identifiers have in BiGG, VMH, KEGG or MetaCyc, so a group may be only a fragment of its pathway.

reaction | equation | compartment | EC | gene rule | PMID
Alanine racemase | L-Alanine <=> D-Alanine | cytosol | 5.1.1.1 | alr [WP_038519741_1] | -
D-Amino acid dehydrogenase | D-Alanine + FAD + H2O => FADH2 + Ammonium + Pyruvate | cytosol | 1.4.99.1 | AJAP_RS18625 [WP_038513395_1] | -
L-alanine transaminase | 2-Oxoglutarate + L-Alanine <=> L-Glutamate + Pyruvate | cytosol | 2.6.1.2 | dapC [WP_038519157_1] or pdxR [WP_038523120_1] or AJAP_RS19190 [WP_083649734_1] | -
Aspartate transaminase | 2-Oxoglutarate + L-Aspartate <=> L-Glutamate + Oxaloacetate | cytosol | 2.6.1.1 | AJAP_RS26455 [WP_038516201_1] or dapC [WP_038519157_1] or AJAP_RS36060 [WP_038519900_1] or AJAP_RS40215 [WP_038521458_1] or WP_051972539.1 or AJAP_RS19190 [WP_083649734_1] | -
L-asparaginase | L-Asparagine + H2O => L-Aspartate + Ammonium | periplasm | 3.5.1.38 | AJAP_RS08630 [WP_038509508_1] | -
L-asparaginase | L-Asparagine + H2O => L-Aspartate + Ammonium | cytosol | 3.5.1.38 | AJAP_RS08630 [WP_038509508_1] | -
Asparagine synthase (glutamine-hydrolysing) | L-Aspartate + ATP + L-Glutamine + H2O => AMP + L-Asparagine + L-Glutamate + H+ + Diphosphate | cytosol | 6.3.5.4 | asnB [WP_038509760_1] or asnB [WP_038510173_1] or asnB [WP_038514943_1] or asnB [WP_038520002_1] | -
Asparagine synthetase | L-Aspartate + ATP + Ammonium => AMP + L-Asparagine + H+ + Diphosphate | cytosol | 6.3.1.1 | AJAP_RS08630 [WP_038509508_1] | -
L-aspartate oxidase | L-Aspartate + H2O + O2 => Hydrogen peroxide + Ammonium + Oxaloacetate | cytosol | 1.4.3.2 | AJAP_RS10840 [WP_073848461_1] | -
L-aspartase | L-Aspartate => Fumarate + Ammonium | cytosol | 4.3.1.1 | aspA [WP_038510077_1] | -

Genes: alr, dapC, pdxR, AJAP_RS19190, AJAP_RS08630, asnB, AJAP_RS10840, aspA, AJAP_RS26455, AJAP_RS36060, AJAP_RS40215, WP_051972539.1, AJAP_RS18625

Subsystem: Alanine and Aspartate Metabolism